Glycine, serine and threonine metabolism - Cellulomonas dongxiuzhuiae
KEGG pathway cdon00260
Organism: Cellulomonas dongxiuzhuiae (Prokaryotes > Bacteria > Actinomycetota > Cellulomonas)
Projected from a reference pathway through KEGG orthologs, so not all of it need apply to this organism.
Only part of this genome's gene assignments is listed here.
Class: Metabolism > Amino acid metabolism

[Threonine biosynthesis, aspartate => homoserine => threonine (module M00018, complete in this genome)]
(1) L-Aspartate => 4-Phospho-L-aspartate. ATP + L-Aspartate <=> ADP + 4-Phospho-L-aspartate (R00480, EC 2.7.2.4). Catalysed by aspartate kinase: KKR89_15705.
(2) 4-Phospho-L-aspartate => L-Aspartate 4-semialdehyde. L-Aspartate 4-semialdehyde + Orthophosphate + NADP+ <=> 4-Phospho-L-aspartate + NADPH + H+ (R02291, EC 1.2.1.11). Catalysed by aspartate-semialdehyde dehydrogenase: KKR89_15700.
(3) L-Aspartate 4-semialdehyde <=> L-Homoserine. L-Homoserine + NAD+ <=> L-Aspartate 4-semialdehyde + NADH + H+ (R01773, EC 1.1.1.3). Catalysed by homoserine dehydrogenase: KKR89_05190. Alternatively: L-Homoserine + NADP+ <=> L-Aspartate 4-semialdehyde + NADPH + H+ (R01775, EC 1.1.1.3). Catalysed by homoserine dehydrogenase: KKR89_05190.
(4) L-Homoserine => O-Phospho-L-homoserine. ATP + L-Homoserine <=> ADP + O-Phospho-L-homoserine (R01771, EC 2.7.1.39). Catalysed by homoserine kinase: KKR89_05200.
(5) O-Phospho-L-homoserine => L-Threonine. O-Phospho-L-homoserine + H2O <=> L-Threonine + Orthophosphate (R01466, EC 4.2.3.1). Catalysed by threonine synthase: KKR89_05195.

[Serine biosynthesis, glycerate-3P => serine (module M00020, complete in this genome)]
(1) 3-Phospho-D-glycerate <=> 3-Phosphonooxypyruvate. 3-Phospho-D-glycerate + NAD+ <=> 3-Phosphonooxypyruvate + NADH + H+ (R01513, EC 1.1.1.95). Catalysed by D-3-phosphoglycerate dehydrogenase / 2-oxoglutarate reductase: serA (KKR89_07650).
(2) 3-Phosphonooxypyruvate <=> O-Phospho-L-serine. O-Phospho-L-serine + 2-Oxoglutarate <=> 3-Phosphonooxypyruvate + L-Glutamate (R04173, EC 2.6.1.52). Catalysed by phosphoserine aminotransferase: KKR89_03850.
(3) O-Phospho-L-serine => L-Serine. O-Phospho-L-serine + H2O <=> L-Serine + Orthophosphate (R00582, EC 3.1.3.3). Catalysed by phosphoserine phosphatase: serB (KKR89_08255).

[Glycine cleavage system (module M00621, complete in this genome)]
(1) Glycine + Lipoylprotein <=> [Protein]-S8-aminomethyldihydrolipoyllysine + CO2 (R03425, EC 1.4.4.2). Catalysed by glycine cleavage system P protein (glycine dehydrogenase): gcvP (KKR89_00455).
(2) [Protein]-S8-aminomethyldihydrolipoyllysine + Tetrahydrofolate <=> Dihydrolipoylprotein + 5,10-Methylenetetrahydrofolate + Ammonia (R04125, EC 2.1.2.10). Catalysed by glycine cleavage system T protein (aminomethyltransferase): gcvT (KKR89_00460).
(3) Dihydrolipoylprotein => Lipoylprotein. Dihydrolipoylprotein + NAD+ <=> Lipoylprotein + NADH + H+ (R03815, EC 1.8.1.4). Catalysed by dihydrolipoyl dehydrogenase: lpdA (KKR89_10645).
(4) From the substrate of step 2: Glycine + Tetrahydrofolate => Ammonia + 5,10-Methylenetetrahydrofolate. Glycine + Tetrahydrofolate + NAD+ <=> 5,10-Methylenetetrahydrofolate + Ammonia + CO2 + NADH + H+ (R01221, EC 1.4.1.27). Catalysed by glycine cleavage system P protein (glycine dehydrogenase): gcvP; dihydrolipoyl dehydrogenase: lpdA; glycine cleavage system T protein (aminomethyltransferase): gcvT; glycine cleavage system H protein: gcvH (KKR89_00465).

[Further reactions]
  Glycine <=> L-Serine. 5,10-Methylenetetrahydrofolate + Glycine + H2O <=> Tetrahydrofolate + L-Serine (R00945, EC 2.1.2.1). Catalysed by glycine hydroxymethyltransferase: KKR89_12500.
  L-Serine => Pyruvate. L-Serine <=> Pyruvate + Ammonia (R00220, EC 4.3.1.19). Catalysed by threonine dehydratase: KKR89_04620.
  L-Serine + L-Homocysteine => L-Cystathionine. L-Serine + L-Homocysteine <=> L-Cystathionine + H2O (R01290, EC 4.2.1.22). Catalysed by cystathionine beta-synthase: KKR89_04565.
  Betaine aldehyde => Betaine. Betaine aldehyde + NAD+ + H2O <=> Betaine + NADH + 2 H+ (R02565, EC 1.2.1.8). Catalysed by betaine-aldehyde dehydrogenase: KKR89_07300.
  Betaine aldehyde => Betaine. Betaine aldehyde + NADP+ + H2O <=> Betaine + NADPH + 2 H+ (R02566, EC 1.2.1.8). Catalysed by betaine-aldehyde dehydrogenase: KKR89_07300.
  L-2,4-Diaminobutanoate => 1,3-Diaminopropane. L-2,4-Diaminobutanoate <=> 1,3-Diaminopropane + CO2 (R07650, EC 4.1.1.86). Catalysed by L-2,4-diaminobutyrate decarboxylase: KKR89_00985.
  L-Threonine <=> Glycine. L-Threonine <=> Glycine + Acetaldehyde (R00751, EC 4.1.2.48). Catalysed by threonine aldolase: KKR89_09385.
  Glycine <=> L-Allothreonine. L-Allothreonine <=> Glycine + Acetaldehyde (R06171, EC 4.1.2.48). Catalysed by threonine aldolase: KKR89_09385.
  L-Threonine => 2-Oxobutanoate. L-Threonine <=> 2-Oxobutanoate + Ammonia (R00996, EC 4.3.1.19). Catalysed by threonine dehydratase: KKR89_04620.
  L-Serine => L-Cysteine. L-Serine + Hydrogen sulfide <=> L-Cysteine + H2O (R00891, EC 4.2.1.22). Catalysed by cystathionine beta-synthase: KKR89_04565.
  L-Serine => L-Tryptophan. L-Serine + Indoleglycerol phosphate <=> L-Tryptophan + D-Glyceraldehyde 3-phosphate + H2O (R02722, EC 4.2.1.20). Catalysed by tryptophan synthase alpha chain: KKR89_10025; tryptophan synthase beta chain: trpB (KKR89_10030); tryptophan synthase beta chain: KKR89_07970.
  D-Glycerate => 2-Phospho-D-glycerate. D-Glycerate + ATP <=> 2-Phospho-D-glycerate + ADP (R08572, EC 2.7.1.165). Catalysed by glycerate 2-kinase: KKR89_10565.
  2-Phospho-D-glycerate <=> 3-Phospho-D-glycerate (R01518, EC 5.4.2.11). Catalysed by 2,3-bisphosphoglycerate-dependent phosphoglycerate mutase: KKR89_03245.

[Modules complete in this genome]
  Serine biosynthesis, glycerate-3P => serine (M00020)
  Threonine biosynthesis, aspartate => homoserine => threonine (M00018)
  Glycine cleavage system (M00621)
